One subsystem of EMBL GEMs Mycobacterium wolinskyi ATCC 700010, a genome-scale metabolic model of Mycobacterium wolinskyi ATCC 700010: 11 reactions and 12 genes.
The model file names no subsystems; reactions are grouped by the subsystem or pathway that their identifiers have in BiGG, VMH, KEGG or MetaCyc, so a group may be only a fragment of its pathway.

1. Benzyl alcohol dehydrogenase, EC 1.1.1.90
   NAD+ + Benzyl alcohol <=> H+ + NADH + Benzaldehyde  (cytosol)
   Genes: WP_085143301.1 or WP_085146085.1

2. Benzaldehyde dehydrogenase, EC 1.2.1.29
   H2O + NAD+ + Benzaldehyde => 2 H+ + NADH + Benzoate  (cytosol)

3. Succinyl:benzoate CoA transferase
   4 H+ + Succinyl-CoA + Benzoate <=> Succinate + Benzoyl-CoA  (cytosol)
   Genes: WP_085144290.1

4. Benzoylsuccinyl-CoA thiolase
   CoA + 4 H+ + O-Succinylbenzoyl-CoA <=> Succinyl-CoA + Benzoyl-CoA  (cytosol)
   Genes: WP_085144299.1 and WP_085149747.1

5. Benzylsuccinate CoA-transferase, EC 2.8.3.15
   Succinyl-CoA + Benzylsuccinate <=> Succinate + Benzylsuccinyl-CoA  (cytosol)
   Genes: WP_084356810.1 and WP_085143781.1

6. Succinyl:4-hydroxybenzoate CoA transferase
   4-Hydroxybenzoate + Succinyl-CoA <=> Succinate + 4 hydroxybenoyl CoA  (cytosol)
   Genes: WP_085144290.1

7. 4-hydroxybenzoylCoA reducatse
   6 H+ + 4 hydroxybenoyl CoA + Ferredoxin (reduced form 4:2) => H2O + Benzoyl-CoA + Ferredoxin (oxidized form 4:2)  (cytosol)
   Genes: WP_067846693.1 and WP_085146100.1 and WP_085146146.1

8. Benzylsuccinyl-CoA dehydrogenase
   FADH2 + E-Phenylitaconyl-CoA => FAD + Benzylsuccinyl-CoA  (cytosol)
   Genes: WP_085143762.1

9. Benzylsuccinate synthase, EC 4.1.99.11
   Fumarate + Toluene <=> Benzylsuccinate  (cytosol)

10. Phenylitaconyl-CoA hydratase, EC 4.2.1.-
   H2O + E-Phenylitaconyl-CoA <=> (Hydroxymethylphenyl)succinyl-CoA  (cytosol)
   Genes: WP_085149416.1

11. 2-[hydroxy(phenyl)methyl]-succinyl-CoA dehydrogenase
   NAD+ + (Hydroxymethylphenyl)succinyl-CoA <=> H+ + NADH + O-Succinylbenzoyl-CoA  (cytosol)

Genes: WP_067846693.1, WP_085146100.1, WP_085146146.1, WP_085144299.1, WP_085149747.1, WP_085143301.1, WP_085146085.1, WP_085143762.1, WP_084356810.1, WP_085143781.1, WP_085149416.1, WP_085144290.1

Subsystem: Aromatic Compound degradation